Nucleotide excision repair - Pseudomonas triclosanedens
KEGG pathway ptrl03420
Organism: Pseudomonas triclosanedens (Prokaryotes > Bacteria > other Gammaproteobacteria > Pseudomonas)
Derived from the reference map by orthology, which does not show that the pathway is active here.
Only part of this genome's gene assignments is listed here.
Class: Genetic Information Processing > Replication and repair

Genes:
  ligA (OU419_18625): NAD-dependent DNA ligase LigA [K01972; EC 6.5.1.2]
  polA (OU419_00960): DNA polymerase I [K02335; EC 2.7.7.7]
  OU419_00570: UvrD-helicase domain-containing protein [K03657; EC 5.6.2.4]
  OU419_16240: ATP-dependent helicase [K03657; EC 5.6.2.4]
  uvrD (OU419_28280): DNA helicase II [K03657; EC 5.6.2.4]
  uvrA (OU419_03475): excinuclease ABC subunit A [K03701]
  uvrB (OU419_20195): excinuclease ABC subunit B [K03702]
  uvrC (OU419_16695): excinuclease ABC subunit C [K03703]
  mfd (OU419_19560): transcription-repair coupling factor [K03723; EC 5.6.2.4]
  OU419_15705: ATP-dependent DNA helicase [K10844; EC 5.6.2.3]
